Methylglyoxal Metabolism in Maribacter antarcticus DSM 21422
Subsystem of EMBL GEMs Maribacter antarcticus DSM 21422, a genome-scale metabolic model of Maribacter antarcticus DSM 21422. It holds 5 reactions and 5 genes.
The model file names no subsystems; reactions are grouped by the subsystem or pathway that their identifiers have in BiGG, VMH, KEGG or MetaCyc, so a group may be only a fragment of its pathway.

1. Lacaldehyde reductase (R-propane-1,2-diol forming), EC 1.1.1.77
   H+ + D-Lactaldehyde + NADH <=> (R)-Propane-1,2-diol + NAD+  (cytosol)
   Genes: WP_027077498.1

2. Methylglyoxal synthase, EC 4.2.3.3
   Dihydroxyacetone phosphate => Methylglyoxal + Phosphate  (cytosol)
   Genes: none (spontaneous)

3. Aldose reductase (methylglyoxal), EC 1.1.1.-
   H+ + Methylglyoxal + NADPH => Acetol + NADP+  (cytosol)
   Genes: WP_027076740.1 or WP_036196355.1

4. Lactoylglutathione lyase, EC 4.4.1.5
   Reduced glutathione + Methylglyoxal => (R)-S-Lactoylglutathione  (cytosol)
   Genes: WP_027077168.1

5. Hydroxyacylglutathione hydrolase, EC 3.1.2.6
   H2O + (R)-S-Lactoylglutathione => Reduced glutathione + H+ + D-Lactate  (cytosol)
   Genes: WP_027078414.1

Genes: WP_027076740.1, WP_036196355.1, WP_027078414.1, WP_027077498.1, WP_027077168.1